Pathway: Fructose and mannose metabolism - Corynebacterium doosanense
KEGG pathway cdo00051
Organism: Corynebacterium doosanense (Prokaryotes > Bacteria > Actinomycetota > Corynebacterium)
Projected from a reference pathway through KEGG orthologs, so not all of it need apply to this organism.
Class: Metabolism > Carbohydrate metabolism

GDP-Man biosynthesis, Fru-6P => GDP-Man (module M01000, complete in this genome):
1) D-Fructose 6-phosphate <=> D-Mannose 6-phosphate. D-Mannose 6-phosphate <=> D-Fructose 6-phosphate (R00772, EC 5.3.1.8). Catalysed by mannose-6-phosphate isomerase: CDOO_03635.
2) D-Mannose 6-phosphate <=> D-Mannose 1-phosphate (R01818, EC 5.4.2.8). Catalysed by phosphomannomutase: manB (CDOO_03625).
3) D-Mannose 1-phosphate => GDP-mannose. GTP + D-Mannose 1-phosphate <=> Diphosphate + GDP-mannose (R00885, EC 2.7.7.13). Catalysed by mannose-1-phosphate guanylyltransferase: CDOO_03605.

Further reactions:
* D-Fructose 6-phosphate => D-Fructose 1,6-bisphosphate. ATP + D-Fructose 6-phosphate <=> ADP + D-Fructose 1,6-bisphosphate (R00756, EC 2.7.1.11). Catalysed by ATP-dependent phosphofructokinase / diphosphate-dependent phosphofructokinase: CDOO_06240.
* D-Fructose 1,6-bisphosphate => D-Fructose 6-phosphate. D-Fructose 1,6-bisphosphate + H2O <=> D-Fructose 6-phosphate + Orthophosphate (R00762, EC 3.1.3.11). Catalysed by fructose-1,6-bisphosphatase II: glpX (CDOO_04900).
* D-Fructose 6-phosphate <=> D-Fructose 1,6-bisphosphate. Diphosphate + D-Fructose 6-phosphate <=> Orthophosphate + D-Fructose 1,6-bisphosphate (R00764, EC 2.7.1.90). Catalysed by ATP-dependent phosphofructokinase / diphosphate-dependent phosphofructokinase: CDOO_06240.
* D-Fructose 1,6-bisphosphate <=> D-Glyceraldehyde 3-phosphate. D-Fructose 1,6-bisphosphate <=> Glycerone phosphate + D-Glyceraldehyde 3-phosphate (R01068, EC 4.1.2.13). Catalysed by fructose-bisphosphate aldolase, class II: CDOO_12075.
* D-Glyceraldehyde 3-phosphate <=> Glycerone phosphate (R01015, EC 5.3.1.1). Catalysed by triosephosphate isomerase (TIM): CDOO_07615.
* D-Fructose 1-phosphate <=> Glycerone phosphate + D-Glyceraldehyde (R02568, EC 4.1.2.13). Catalysed by fructose-bisphosphate aldolase, class II: CDOO_12075.
* D-Fructose 1-phosphate => D-Fructose 1,6-bisphosphate. ATP + D-Fructose 1-phosphate <=> ADP + D-Fructose 1,6-bisphosphate (R13203, EC 2.7.1.56). Catalysed by 1-phosphofructokinase: CDOO_08475.
* D-Fructose => D-Fructose 1-phosphate. Protein N(pi)-phospho-L-histidine + D-Fructose <=> Protein histidine + D-Fructose 1-phosphate (R03232, EC 2.7.1.202). Catalysed by fructose PTS system EIIBC or EIIC component: CDOO_08480.
* D-Allose 6-phosphate <=> D-Allulose 6-phosphate (R09030, EC 5.3.1.6). Catalysed by ribose 5-phosphate isomerase B: CDOO_04975, CDOO_10685.

Modules complete in this genome:
* GDP-Man biosynthesis, Fru-6P => GDP-Man (M01000)
